DNA replication - Novosphingobium rhizosphaerae
KEGG pathway nrz03030
Organism: Novosphingobium rhizosphaerae (Prokaryotes > Bacteria > Alphaproteobacteria > Novosphingobium)
The steps and any description are KEGG's general ones. This genome's genes are matched to them by orthology.
Only part of this genome's gene assignments is listed here.
Class: Genetic Information Processing > Replication and repair

## Genes
  polA (R9J51_03840): DNA polymerase I [K02335; EC 2.7.7.7]
  dnaE (R9J51_12910): DNA polymerase III subunit alpha [K02337; EC 2.7.7.7]
  dnaN (R9J51_17290): DNA polymerase III subunit beta [K02338; EC 2.7.7.7]
  rnhA (R9J51_08525): ribonuclease HI [K03469; EC 3.1.26.4]
